Organism: Glycine max
Source: MapMan bin assignment (PLAZA 5.0)

Genes assigned to this bin (6):
HDT2 HDT6 HDT4 LOC100792094 HD2A HDT1

MapMan bin: Chromatin organisation > post-translational histone modification > histone deacetylation > HD2 histone deacetylase
Identifier: 12.3.2.2
Parent bin: Chromatin organisation > post-translational histone modification > histone deacetylation
